Biotin biosynthesis in Candidatus Babela massiliensis 673862

Genome GCF_000513475.1 (Other_Bacteria); 1 of 8 orthologous groups present.

- UbiE, Ubiquinone/menaquinone biosynthesis C-methylase UbiE/MenG (COG2226): BABL1_RS05220 (WP_023791518.1, 246 aa)
Not found in this genome: CypX (COG2124), BioW (COG1424), BioF (COG0156), BioA (COG0161), BioD (COG0132), BioB (COG0502), BirA2 (COG0340)
